L-kynurenine degradation in Arthrobacter rhombi

Class: Amino-acid degradation. Proteins placed by automatic annotation (unreviewed entries).

Sub-pathway: L-alanine and anthranilate from L-kynurenine
Step 1 of 1: kynureninase (EC 3.7.1.3). Genes: FM101_00130 (A0A1R4EPQ3)
  3-hydroxy-L-kynurenine + H2O = 3-hydroxyanthranilate + L-alanine + H(+) [RHEA:25143]
  L-kynurenine + H2O = anthranilate + L-alanine + H(+) [RHEA:16813]
